Gut microbiome atlas model msp_1267, a genome-scale metabolic model of unclassified Ruminococcaceae (metagenomic species pangenome msp_1267): subsystems with one or two reactions
The model file names no subsystems; reactions are grouped by the subsystem or pathway that their identifiers have in BiGG, VMH, KEGG or MetaCyc, so a group may be only a fragment of its pathway.

1. Pyrophosphate phosphohydrolase, EC 3.6.1.1
   H2O + PPi → 2 Phosphate + 2 H+  (cytosol)
Subsystem: (aminomethyl)phosphonate degradation

1. pyruvate:NAD+ 2-oxidoreductase (CoA-acetylating), EC 1.2.4.1, 1.8.1.4, 2.3.1.12, 1.2.1.51
   NAD + CoA + Pyruvate → NADH + CO2 + Acetyl-CoA  (cytosol)
Subsystem: pyruvate fermentation to acetate and lactate I

1. Superoxide:superoxide oxidoreductase, EC 1.15.1.1
   2 O2- → O2 + H2O2  (cytosol)
Subsystem: superoxide radicals degradation

1. GTP 7,8-8,9-dihydrolase, EC 3.5.4.16
   H2O + GTP → Formate + H+ + 7,8-Dihydroneopterin 3'-triphosphate  (cytosol)
Subsystem: superpathway of chorismate metabolism

1. O-Acetyl-L-homoserine acetate-lyase (adding methanethiol), EC 2.5.1.49, 4.2.99.10
   MTTL + O-Acetyl-L-homoserine → Acetate + L-Methionine + H+  (cytosol)
Subsystem: S-methyl-5-thio-alpha-D-ribose 1-phosphate degradation II

1. 3-Oxopropanoate:NAD+ oxidoreductase (decarboxylating,, EC 1.2.1.18, 1.2.1.27
   NAD + CoA + 3-Oxopropanoate → NADH + CO2 + Acetyl-CoA  (cytosol)
2. 3-Oxopropanoate:NADP+ oxidoreductase (decarboxylating,, EC 1.2.1.18
   NADP + CoA + 3-Oxopropanoate → NADPH + CO2 + Acetyl-CoA  (cytosol)
Subsystem: beta-Alanine metabolism

1. L-Tyrosine:2-oxoglutarate aminotransferase, EC 2.6.1.1, 2.6.1.1, 2.6.1.9, 2.6.1.5, 2.6.1.57, 2.6.1.9
   2-Oxoglutarate + L-Tyrosine ⇌ L-Glutamate + p-hydroxyphenylpyruvate  (cytosol)
2. 2-succinyl-6-hydroxy-2,4-cyclohexadiene-1-carboxylate synthase, EC 4.2.99.20
   2-Succinyl-5-enolpyruvyl-6-hydroxy-3-cyclohexene-1-carboxylate → Pyruvate + SHCHC  (cytosol)
Subsystem: Ubiquinone and other terpenoid-quinone biosynthesis

1. Choline sulfate sulfohydrolase, EC 3.1.6.6
   H2O + Choline sulfate → Sulfate + H+ + Choline  (cytosol)
Subsystem: choline-O-sulfate degradation

1. D-Fructose 6-phosphate:D-glyceraldehyde-3-phosphate glycolaldehyde, EC 2.2.1.1
   D-fructose-6-phosphate + Glyceraldehyde3-phosphate ⇌ D-Xylulose5-phosphate + D-Erythrose4-phosphate  (cytosol)
2. Sedoheptulose 1,7-bisphosphate D-glyceraldehyde-3-phosphate-lyase, EC 4.1.2.13
   Sedoheptulose 1,7-bisphosphate ⇌ Glycerone-phosphate + D-Erythrose4-phosphate  (cytosol)
Subsystem: Carbon fixation in photosynthetic organisms

1. Biotin:CoA ligase (AMP-forming), EC 6.2.1.11, 6.3.4.9, 6.3.4.10, 6.3.4.11, 6.3.4.15
   PPi + Biotinyl-5-AMP → ATP + H+ + BIOT  (cytosol)
2. Biotinyl-5'-AMP:apo-[carboxylase] ligase (AMP-forming), EC 6.3.4.9, 6.3.4.10, 6.3.4.11, 6.3.4.15
   Biotinyl-5-AMP + Apo-[carboxylase] → AMP + Holo-[carboxylase]  (cytosol)
Subsystem: Biotin metabolism

1. UDP galactose:undecaprenyl-phosphate galactose phosphotransferase, EC 2.7.8.6
   UDP-galactose + Undecaprenylphosphate ⇌ UMP + alpha-D-Galactosyl-diphosphoundecaprenol  (cytosol)
Subsystem: succinoglycan biosynthesis

1. D-Arabinose ketol-isomerase, EC 5.3.1.3
   D-Arabinose ⇌ D-Ribulose  (cytosol)
Subsystem: D-arabinose degradation II

1. D-Gluconate:NAD+ 5-oxidoreductase, EC 1.1.1.69
   NADH + H+ + 5-Dehydrogluconate → NAD + GLCN  (cytosol)
2. D-Gluconate:NADP+ 5-oxidoreductase, EC 1.1.1.69
   NADPH + H+ + 5-Dehydrogluconate → NADP + GLCN  (cytosol)
Subsystem: L-idonate degradation

1. ATP:Sedoheptulose 7-phosphate 1-phosphotransferase, EC 2.7.1.11
   ATP + Sedoheptulose7-phosphate → ADP + Sedoheptulose 1,7-bisphosphate  (cytosol)
Subsystem: sedoheptulose bisphosphate bypass

1. (S)-3-Hydroxybutanoyl-CoA:NADP+ oxidoreductase, EC 1.1.1.157
   NADPH + H+ + Acetoacetyl-CoA → NADP + (S)-3-Hydroxybutyryl-CoA  (cytosol)
2. 4-Carboxymethylbut-3-en-4-olide enol-lactonohydrolase, EC 3.1.1.24
   H2O + 3-oxoadipate-enol-lactone → H+ + 3-Oxoadipate  (cytosol)
Subsystem: Benzoate degradation

1. cyclohexanol:NAD+ oxidoreductase, EC 1.1.1.90, 1.1.1.245
   NADH + H+ + Cyclohexanone → NAD + Hexalin  (cytosol)
Subsystem: Caprolactam degradation

1. L-Aspartate-4-semialdehyde hydro-lyase (adding pyruvate and, EC 4.2.1.52
   Pyruvate + L-Aspartate4-semialdehyde → 2 H2O + H+ + Dihydrodipicolinate  (cytosol)
Subsystem: L-lysine biosynthesis I

1. (5Z,13E)-(15S)-9alpha,11alpha,15-trihydroxyprosta-5,13-, EC 1.1.1.184, 1.1.1.189
   NADP + PGF2a ⇌ NADPH + H+ + Dinoprostone  (cytosol)
Subsystem: Arachidonic acid metabolism

1. CTP:choline-phosphate cytidylyltransferase, EC 2.7.7.15
   CTP + H+ + 2-Trimethylaminoethylphosphonate ⇌ PPi + CMP-2-trimethylaminoethylphosphonate  (cytosol)
2. acetyl-CoA:demethylphosphinothricin N-acetyltransferase, EC 2.3.1.-, 2.3.1.183
   Acetyl-CoA + Demethylphosphinothricin ⇌ CoA + N-Adpt  (cytosol)
Subsystem: Phosphonate and phosphinate metabolism

1. 3alpha,7alpha,12alpha-Trihydroxy-5beta-cholanate:NAD+, EC 1.1.1.159
   NADH + H+ + 3alpha,12alpha-Dihydroxy-7-oxo-5beta-cholanate → NAD + Cholate  (cytosol)
Subsystem: glycocholate metabolism (bacteria)

1. (R)-Propane-1,2-diol:NAD+ oxidoreductase, EC 1.1.1.77
   NADH + H+ + D-Lactaldehyde → NAD + (R)-1,2-Propanediol  (cytosol)
Subsystem: methylglyoxal degradation VI

1. 3-Indoleacetonitrile aminohydrolase, EC 3.5.5.1
   2 H2O + 3-Indoleacetonitrile ⇌ NH3 + Indoleacetate  (cytosol)
2. Indole-3-acetamide amidohydrolase, EC 3.5.1.4
   H2O + Indole-3-acetamide → NH3 + Indoleacetate  (cytosol)
Subsystem: Tryptophan metabolism

1. O3-Acetyl-L-serine acetate-lyase (adding hydrogen sulfide), EC 2.5.1.47
   O-Acetyl-L-serine + Selenide ⇌ Acetate + H+ + Selenocysteine  (cytosol)
Subsystem: superpathway of seleno-compound metabolism

1. 3-Ketolactose galactohydrolase, EC 3.2.1.23
   H2O + 3-Ketolactose → beta-D-Glucose + 3-Keto-beta-D-galactose  (cytosol)
Subsystem: lactose degradation II

1. 3,4-Dihydroxyphenylethyleneglycol:NAD+ oxidoreductase, EC 1.1.1.1
   NADH + H+ + 3,4-Dihydroxymandelaldehyde → NAD + 3,4-Dihydroxyphenylethyleneglycol  (cytosol)
Subsystem: Tyrosine metabolism

1. beta-D-Glucosyl-2-coumarinate glucohydrolase, EC 3.2.1.21
   H2O + beta-D-Glucosyl-2-coumarinate → D-Glucose + 2-Coumarinate  (cytosol)
Subsystem: Phenylpropanoid biosynthesis

1. Chloroacetic acid halidohydrolase, EC 3.8.1.2, 3.8.1.3
   H2O + Chloroacetic acid ⇌ H+ + Cl- + Glycolate  (cytosol)
Subsystem: Chlorocyclohexane and chlorobenzene degradation

1. (S)-3-Hydroxybutanoyl-CoA:NADP+ oxidoreductase, EC 1.1.1.157
   NADPH + H+ + Acetoacetyl-CoA → NADP + 3-Hydroxybutanoyl-CoA  (cytosol)
Subsystem: acetyl-CoA fermentation to butanoate II

1. Nitrile aminohydrolase, EC 3.5.5.1
   2 H2O + Cyanobenzene ⇌ NH3 + Benzoate  (cytosol)
Subsystem: Aminobenzoate degradation

1. FMNH2:NAD+ oxidoreductase, EC 1.5.1.29
   NADH + FMN + H+ → NAD + FMNH2  (cytosol)
2. FMNH2:NADP+ oxidoreductase, EC 1.5.1.29
   NADPH + FMN + H+ → NADP + FMNH2  (cytosol)
Subsystem: Butirosin and neomycin biosynthesis

1. sedoheptulose-7-phosphate:D-glyceraldehyde-3-phosphate, EC 2.2.1.1
   ribose-5-phosphate + Aminofructose 6-phosphate → Sedoheptulose7-phosphate + Iminoerythrose 4-phosphate  (cytosol)
Subsystem: Biosynthesis of ansamycins

1. alcohol:NAD+ oxidoreductase, EC 1.1.1.1
   NADH + H+ + 1-Naphthaldehyde → NAD + 1-Naphthalenemethanol  (cytosol)
2. alcohol:NAD+ oxidoreductase, EC 1.1.1.1
   NADH + H+ + 2-Naphthaldehyde → NAD + (2-Naphthyl)methanol  (cytosol)
Subsystem: Naphthalene degradation

1. 1,2-Dihydronaphthalene-1,2-diol dehydrogenase, EC 1.3.1.20
   NADP + 1,2-Dihydronaphthalene-1,2-diol → NADPH + H+ + 1,2-Naphthalenediol  (cytosol)
Subsystem: Metabolism of xenobiotics by cytochrome P450

1. fatty-acid--CoA ligase (tetradecanoate), EC 6.2.1.3
   ATP + CoA + H+ + Myristic acid → PPi + AMP + Myristoyl-CoA  (cytosol)
Subsystem: long-chain fatty acid activation

1. GDPmannose:dolichyl-phosphate O-beta-D-mannosyltransferase, EC 2.4.1.83
   GDP-mannose + Dolichyl phosphate ⇌ GDP + Dolichyl phosphate D-mannose  (cytosol)
Subsystem: N-Glycan biosynthesis

1. S-(5-deoxy-D-ribos-5-yl)-L-homocysteine homocysteine-lyase, EC 4.4.1.21
   S-Ribosylhomocysteine → Homocysteine + 4-5-dihydroxy-2-3-pentanedione  (cytosol)
Subsystem: S-adenosyl-L-methionine cycle I

1. (3R)-3-Hydroxyacyl-CoA:NADP+ oxidoreductase, EC 1.1.1.36
   NADPH + H+ + 3-Oxoacyl-CoA → NADP + (R)-3-Hydroxyacyl-CoA  (cytosol)
Subsystem: Fatty acid elongation

1. Acetyl-CoA:1-alkyl-sn-glycero-3-phosphate 2-O-acetyltransferase, EC 2.3.1.51
   Acyl-CoA + 1-Alkyl-sn-glycero-3-phosphate → CoA + 2-Acyl-1-alkyl-sn-glycero-3-phosphate  (cytosol)
Subsystem: Ether lipid metabolism

1. N-Acetyl-D-galactosaminyl-(N-acetylneuraminyl)-D-galactosyl-D-, EC 3.2.1.52
   H2O + GM2 → N-Acetyl-D-chondrosamine + GM3  (cytosol)
Subsystem: Glycosphingolipid biosynthesis - ganglio series

1. rxn07456, EC 6.3.5.5
   2 ATP + NH3 + H2CO3 → 2 ADP + Phosphate + H+ + Carbamoylphosphate  (cytosol)
Subsystem: UREA CYCLE

1. rxn07486, EC 2.7.1.69
   L-Ascorbate + H+ + Protein N-pros-phosphohistidine → Protein histidine + L-Ascorbate 6-phosphate  (cytosol)
2. rxn07489, EC 3.1.3.-
   H2O + L-Galactose 1-phosphate → Phosphate + H+ + L-Galactose  (cytosol)
Subsystem: Ascorbate and aldarate metabolism

1. rxn07573, EC 1.1.1.-
   NADPH + H+ + 3-Oxostearoyl-CoA → NADP + 3-Hydroxystearoyl-CoA  (cytosol)
Subsystem: Biosynthesis of unsaturated fatty acids

1. phenylacetonitrile aminohydrolase, EC 3.5.5.1
   NH3 + PACT → 2 H2O + H+ + Benzyl cyanide  (cytosol)
Subsystem: Styrene degradation

1. 2-Oxogluterate dehydrogenase, EC 1.2.4.2, 1.8.1.4, 2.3.1.61
   NAD + CoA + 2-Oxoglutarate → NADH + CO2 + Succinyl-CoA  (cytosol)
Subsystem: superpathway of cytosolic glycolysis (plants), pyruvate dehydrogenase and TCA cycle

1. enoyl-[acyl-carrier-protein] reductase (NADH) (n-C16:0), EC 1.3.1.9
   NADH + H+ + (2E)-Hexadecenoyl-[acp] → NAD + Palmitoyl-ACP  (cytosol)
Subsystem: superpathway of fatty acid biosynthesis II (plant)

1. ketol-acid reductoisomerase (2-Acetolactate), EC 1.1.1.86
   NADPH + H+ + 2-Aceto-2-hydroxybutanoate → NADP + 2,3-Dihydroxy-3-methylvalerate  (cytosol)
Subsystem: superpathway of branched chain amino acid biosynthesis

1. methylmalonate-semialdehyde dehydrogenase (propanol), EC 1.2.1.27
   NAD + CoA + Propanal → NADH + H+ + Propionyl-CoA  (cytosol)
Subsystem: Xylene degradation

1. stearoyl-glycerol-3-phosphate O-acyltransferase, EC 2.3.1.15
   Glycerol-3-phosphate + strcoa → CoA + 1-octadecanoyl-sn-glycerol 3-phosphate  (cytosol)
Subsystem: superpathway of phospholipid biosynthesis I (bacteria)

1. beta-D-glucuronoside glucuronosohydrolase, EC 3.2.1.31
   H2O + Luteolin 7-O-[beta-D-glucuronosyl-(1->2)-beta-D-glucuronide]-4'-O-beta-D- glucuronide → Glucuronate + Luteolin 7-O-beta-D-diglucuronide  (cytosol)
Subsystem: Flavone and flavonol biosynthesis

1. trans-3-Chloro-2-propene-1-ol:NAD+ oxidoreductase, EC 1.1.1.1
   NAD + trans-3-Chloro-2-propene-1-ol ⇌ NADH + H+ + 3-Chloroallyl aldehyde  (cytosol)
2. cis-3-Chloro-2-propene-1-ol:NAD+ oxidoreductase, EC 1.1.1.1
   NAD + cis-3-Chloro-2-propene-1-ol ⇌ NADH + H+ + cis-3-Chloroallyl aldehyde  (cytosol)
Subsystem: Chloroalkane and chloroalkene degradation

1. ATP synthase (four protons for one ATP) (periplasm), EC 3.6.3.14, 7.1.2.2
   ADP [cytosol] + Phosphate [cytosol] + 4 H+ [extracellularC] → H2O [cytosol] + ATP [cytosol] + 3 H+ [cytosol]
Subsystem: ATP biosynthesis

1. 4-Methyl-2-oxopentanoate:NAD+ oxidoreductase, EC 1.2.1.25
   ADP + Phosphate + Isovaleryl-CoA → ATP + CoA + Isovaleric acid  (cytosol)
Subsystem: L-leucine degradation I